# Peroxisomal sarcosine oxidase (Pipecolic acid and sarcosine oxidase, Pipox, UniProt Q5I0K1)

Organism: Rattus norvegicus

## Reactions catalysed
L-Pipecolic acid + Oxygen => (S)-2,3,4,5-Tetrahydropiperidine-2-carboxylate + Hydrogen peroxide